Pathway: Lipoic acid metabolism - Acidovorax carolinensis NA2
KEGG pathway acid00785
Organism: Acidovorax carolinensis NA2 (Prokaryotes > Bacteria > Betaproteobacteria > Acidovorax)
Genes are placed on KEGG's reference pathway by orthology. The organism may not use every step.
Class: Metabolism > Metabolism of cofactors and vitamins

## Pyruvate oxidation, pyruvate => acetyl-CoA (module M00307, complete in this genome)
Step 1: Pyruvate + Thiamin diphosphate => 2-(alpha-Hydroxyethyl)thiamine diphosphate. Pyruvate + Thiamin diphosphate <=> 2-(alpha-Hydroxyethyl)thiamine diphosphate + CO2 (R00014, EC 1.2.4.1). Catalysed by pyruvate dehydrogenase E1 component: CBP33_10095.
Step 2: 2-(alpha-Hydroxyethyl)thiamine diphosphate + Enzyme N6-(lipoyl)lysine <=> [Dihydrolipoyllysine-residue acetyltransferase] S-acetyldihydrolipoyllysine + Thiamin diphosphate (R03270, EC 1.2.4.1). Catalysed by pyruvate dehydrogenase E1 component: CBP33_10095.
Step 3: [Dihydrolipoyllysine-residue acetyltransferase] S-acetyldihydrolipoyllysine => Acetyl-CoA + Enzyme N6-(dihydrolipoyl)lysine. Acetyl-CoA + Enzyme N6-(dihydrolipoyl)lysine <=> CoA + [Dihydrolipoyllysine-residue acetyltransferase] S-acetyldihydrolipoyllysine (R02569, EC 2.3.1.12). Catalysed by pyruvate dehydrogenase E2 component (dihydrolipoyllysine-residue acetyltransferase): CBP33_10090.
* Alternative to steps 1-3: Pyruvate => Acetyl-CoA. Pyruvate + CoA + NAD+ <=> Acetyl-CoA + CO2 + NADH + H+ (R00209, EC 1.2.1.104). Catalysed by pyruvate dehydrogenase E1 component: CBP33_10095; dihydrolipoyl dehydrogenase: CBP33_09145, CBP33_10085, CBP33_10280; pyruvate dehydrogenase E2 component (dihydrolipoyllysine-residue acetyltransferase): CBP33_10090.
Step 4: Enzyme N6-(dihydrolipoyl)lysine <=> Enzyme N6-(lipoyl)lysine. Enzyme N6-(dihydrolipoyl)lysine + NAD+ <=> Enzyme N6-(lipoyl)lysine + NADH + H+ (R07618, EC 1.8.1.4). Catalysed by dihydrolipoyl dehydrogenase: CBP33_09145, CBP33_10085, CBP33_10280.

## Lipoic acid biosynthesis, plants and bacteria, octanoyl-ACP => dihydrolipoyl-E2/H (module M00881, complete in this genome)
Step 1: Octanoyl-[acp] => [Lipoyl-carrier protein E2]-N6-octanoyl-L-lysine. Octanoyl-[acp] + Lipoyl-carrier protein E2 <=> [Lipoyl-carrier protein E2]-N6-octanoyl-L-lysine + Acyl-carrier protein (R12427, EC 2.3.1.181). Catalysed by lipoyl(octanoyl) transferase: CBP33_01455.
Step 2: [Lipoyl-carrier protein E2]-N6-octanoyl-L-lysine => Enzyme N6-(dihydrolipoyl)lysine. [Lipoyl-carrier protein E2]-N6-octanoyl-L-lysine + [Fe-S] cluster scaffold protein carrying a [4Fe-4S]2+ cluster + 2 S-Adenosyl-L-methionine + 2 Reduced [2Fe-2S] ferredoxin + 8 H+ <=> Enzyme N6-(dihydrolipoyl)lysine + [Fe-S] cluster scaffold protein + 2 Hydrogen sulfide + 4 Fe2+ + 2 L-Methionine + 2 5'-Deoxyadenosine + 2 Oxidized [2Fe-2S] ferredoxin (R12423, EC 2.8.1.8). Catalysed by lipoyl synthase: CBP33_01450.
Step 3: From the substrate of step 1: Octanoyl-[acp] => [Glycine cleavage system H]-N6-octanoyl-L-lysine. Octanoyl-[acp] + Glycine cleavage system H <=> [Glycine cleavage system H]-N6-octanoyl-L-lysine + Acyl-carrier protein (R12428, EC 2.3.1.181). Catalysed by lipoyl(octanoyl) transferase: CBP33_01455.
Step 4: [Glycine cleavage system H]-N6-octanoyl-L-lysine => Dihydrolipoylprotein. [Glycine cleavage system H]-N6-octanoyl-L-lysine + [Fe-S] cluster scaffold protein carrying a [4Fe-4S]2+ cluster + 2 S-Adenosyl-L-methionine + 2 Reduced [2Fe-2S] ferredoxin + 8 H+ <=> Dihydrolipoylprotein + [Fe-S] cluster scaffold protein + 2 Hydrogen sulfide + 4 Fe2+ + 2 L-Methionine + 2 5'-Deoxyadenosine + 2 Oxidized [2Fe-2S] ferredoxin (R12424, EC 2.8.1.8). Catalysed by lipoyl synthase: CBP33_01450.

## Glycine cleavage system (module M00621, complete in this genome)
Step 1: Glycine + Lipoylprotein <=> [Protein]-S8-aminomethyldihydrolipoyllysine + CO2 (R03425, EC 1.4.4.2). Catalysed by glycine cleavage system P protein (glycine dehydrogenase): CBP33_10680.
Step 2: [Protein]-S8-aminomethyldihydrolipoyllysine + Tetrahydrofolate <=> Dihydrolipoylprotein + 5,10-Methylenetetrahydrofolate + Ammonia (R04125, EC 2.1.2.10). Catalysed by glycine cleavage system T protein (aminomethyltransferase): gcvT (CBP33_10670).
Step 3: Dihydrolipoylprotein <=> Lipoylprotein. Dihydrolipoylprotein + NAD+ <=> Lipoylprotein + NADH + H+ (R03815, EC 1.8.1.4). Catalysed by dihydrolipoyl dehydrogenase: CBP33_09145, CBP33_10085, CBP33_10280.
Step 4: From the substrate of step 2: Glycine + Tetrahydrofolate => Ammonia + 5,10-Methylenetetrahydrofolate. Glycine + Tetrahydrofolate + NAD+ <=> 5,10-Methylenetetrahydrofolate + Ammonia + CO2 + NADH + H+ (R01221, EC 1.4.1.27). Catalysed by glycine cleavage system P protein (glycine dehydrogenase): CBP33_10680; dihydrolipoyl dehydrogenase: CBP33_09145, CBP33_10085, CBP33_10280; glycine cleavage system T protein (aminomethyltransferase): gcvT; glycine cleavage system H protein: CBP33_10675.

## Further reactions
* 2-Oxoglutarate + Thiamin diphosphate => 3-Carboxy-1-hydroxypropyl-ThPP. 2-Oxoglutarate + Thiamin diphosphate <=> 3-Carboxy-1-hydroxypropyl-ThPP + CO2 (R00621, EC 1.2.4.2). Catalysed by 2-oxoglutarate dehydrogenase E1 component: CBP33_09135.
* 3-Carboxy-1-hydroxypropyl-ThPP + Enzyme N6-(lipoyl)lysine <=> [Dihydrolipoyllysine-residue succinyltransferase] S-succinyldihydrolipoyllysine + Thiamin diphosphate (R03316, EC 1.2.4.2). Catalysed by 2-oxoglutarate dehydrogenase E1 component: CBP33_09135.
* [Dihydrolipoyllysine-residue succinyltransferase] S-glutaryldihydrolipoyllysine => Enzyme N6-(dihydrolipoyl)lysine + Glutaryl-CoA. Glutaryl-CoA + Enzyme N6-(dihydrolipoyl)lysine <=> CoA + [Dihydrolipoyllysine-residue succinyltransferase] S-glutaryldihydrolipoyllysine (R02571, EC 2.3.1.61). Catalysed by 2-oxoglutarate dehydrogenase E2 component (dihydrolipoamide succinyltransferase): CBP33_09140.
* [Dihydrolipoyllysine-residue succinyltransferase] S-succinyldihydrolipoyllysine => Succinyl-CoA + Enzyme N6-(dihydrolipoyl)lysine. Succinyl-CoA + Enzyme N6-(dihydrolipoyl)lysine <=> CoA + [Dihydrolipoyllysine-residue succinyltransferase] S-succinyldihydrolipoyllysine (R02570, EC 2.3.1.61). Catalysed by 2-oxoglutarate dehydrogenase E2 component (dihydrolipoamide succinyltransferase): CBP33_09140.

## Modules complete in this genome
* Glycine cleavage system (M00621)
* Pyruvate oxidation, pyruvate => acetyl-CoA (M00307)
* Lipoic acid biosynthesis, plants and bacteria, octanoyl-ACP => dihydrolipoyl-E2/H (M00881)
